One subsystem of AGORA2 Enterococcus faecalis ERR2221228, a genome-scale metabolic model of Enterococcus faecalis ERR2221228, version 2.01: 5 reactions and 6 genes.

- L-alanine + glyoxylate -> Glycine + Pyruvate in the cytosol. Alanine glyoxylate aminotransferase (irreversible) (EC 2.6.1.44), encoded by ERR2221228.contigs.RAST.CDS.351 and ERR2221228.contigs.RAST.CDS.351.
- L-alanine <-> D-alanine in the cytosol. Alanine Racemase (EC 5.1.1.1), encoded by ERR2221228.contigs.RAST.CDS.2167.
- 2 D-alanine + ATP -> ADP + D-Alanyl-D-alanine + H+ + phosphate in the cytosol. D-alanine--D-alanine ligase (EC 6.3.2.4), no gene assigned.
- L-asparagine + H2O -> L-aspartate + Ammonium in the cytosol. L-Asparagine Amidohydrolase / Cyanoamino Acid Metabolism / Nitrogen Metabolism Ec:3.5.1.1 Ec:3.5.1.38, encoded by ERR2221228.contigs.RAST.CDS.1487.
- 2-Oxoglutarate + L-aspartate <-> L-glutamate + Oxaloacetate in the cytosol. Aspartate Transaminase (EC 2.6.1.1), encoded by ERR2221228.contigs.RAST.CDS.445 or ERR2221228.contigs.RAST.CDS.950 or ERR2221228.contigs.RAST.CDS.2800.

Subsystem: Alanine and aspartate metabolism